One subsystem of AGORA2 Ruminococcus lactaris ATCC 29176, a genome-scale metabolic model of Ruminococcus lactaris ATCC 29176, version 2.01: 10 reactions and 13 genes.

1. Deoxyribokinase, EC 2.7.1.15
   ATP + 2-deoxy-D-ribose -> 2-deoxy-D-ribose 5-phosphate(2-) + ADP + H+  (cytosol)
   Genes: 471875.6.peg.476

2. Ribokinase, EC 2.7.1.15
   ATP + D-ribose -> ADP + H+ + alpha-D-Ribose 5-phosphate  (cytosol)
   Genes: 471875.6.peg.476

3. Phosphoribosylpyrophosphate Synthetase, EC 2.7.6.1
   ATP + alpha-D-Ribose 5-phosphate <-> AMP + H+ + 5-Phospho-alpha-D-ribose 1-diphosphate  (cytosol)
   Genes: 471875.6.peg.348 or 471875.6.peg.798

4. Ribose-5-Phosphate Isomerase, EC 5.3.1.6
   alpha-D-Ribose 5-phosphate <-> D-ribulose 5-phosphate(2-)  (cytosol)
   Genes: 471875.6.1842_40.peg

5. Ribulose 5-Phosphate 3-Epimerase, EC 5.1.3.1
   D-ribulose 5-phosphate(2-) <-> D-xylulose 5-phosphate(2-)  (cytosol)
   Genes: 471875.6.peg.1319

6. Transketolase, EC 2.2.1.1
   alpha-D-Ribose 5-phosphate + D-xylulose 5-phosphate(2-) <-> Glyceraldehyde 3-phosphate + Sedoheptulose 7-phosphate  (cytosol)
   Genes: 471875.6.139_44.peg or 471875.6.140_43.peg

7. Transaldolase, EC 2.2.1.2
   Glyceraldehyde 3-phosphate + Sedoheptulose 7-phosphate <-> D-Erythrose 4-phosphate + D-Fructose 6-phosphate  (cytosol)
   Genes: 471875.6.138_41.peg

8. Sedoheptulose 1,7-bisphosphate D-glyceraldehyde-3-phosphate-lyase, EC 4.1.2.13
   Sedoheptulose 1,7-bisphosphate <-> Dihydroxyacetone phosphate + D-Erythrose 4-phosphate  (cytosol)
   Genes: 471875.6.peg.1543

9. Transketolase, EC 2.2.1.1
   D-Erythrose 4-phosphate + D-xylulose 5-phosphate(2-) <-> D-Fructose 6-phosphate + Glyceraldehyde 3-phosphate  (cytosol)
   Genes: 471875.6.139_44.peg or 471875.6.140_43.peg

10. ATPSedoheptulose 7-phosphate 1-phosphotransferase, EC 2.7.1.11
   ATP + Sedoheptulose 7-phosphate -> ADP + H+ + Sedoheptulose 1,7-bisphosphate  (cytosol)
   Genes: 471875.6.peg.134 or 471875.6.peg.195 or 471875.6.peg.390 or 471875.6.peg.561

Subsystem: Pentose phosphate pathway